PRPP biosynthesis

Organism: Panicum hallii
Source: PhalliiCyc enzyme list, placed on PMN pathways by enzyme name (computationally predicted pathway/genome database)

Reaction steps:
1. D-ribose 5-phosphate + ATP => H+ + 5-phospho-α-D-ribose 1-diphosphate + AMP (EC 2.7.6.1; PRPPSYN-RXN)
   enzyme: ribose-phosphate diphosphokinase, encoded by Pahal.5G175900, Pahal.1G370900, Pahal.4G082000, Pahal.9G643100, Pahal.1G022500

Genes (5): Pahal.5G175900, Pahal.1G370900, Pahal.4G082000, Pahal.9G643100, Pahal.1G022500

Identifier: PWY0-662
Synonyms: 5-phosphoribosyl 1-pyrophosphate biosynthesis
Pathway class: Sugar Phosphate Biosynthesis
Linked pathways: D-ribose 5-phosphate -> pentose phosphate pathway (non-oxidative branch) -> ribose phosphorylation
Evidence in the reference record: experimental

Summary (from the reference record of this pathway):
General background: Phosphoribosyl-α-1-diphosphate (PRPP) is the starting point for the de novo biosynthesis of purines (see DENOVOPURINE3-PWY, superpathway of purine nucleotides de novo biosynthesis I) and histidine biosynthesis and is the phosphoribosyl donor involved in the biosynthesis and salvage of pyrimidines (see UMP biosynthesis, pyrimidine salvage pathway) and tryptophan biosynthesis. Therefore PRPP synthases catalyzing PRPP are believed to be essential for all free living organisms [PMID 15820655]. PRPP may be synthesized from ribose 5-phosphate by PRPP synthase or, alternately, by the enzymes phosphopentomutase, ribose 1-phosphokinase (putative), and ribose 1,5-bisphosphokinase as shown in E. coli [PMID 12700258]. About the pathway: The PRPP synthases catalyzing the formation of PRPP from ribose 5-phosphate (RPP) can be divided into two classes. Class 1 comprises the 'classical' PRPP synthases requiring inorganic phosphate (Pi) for maximal activity. Class 2 is a recently discovered novel group of PRPP synthases which do not need Pi for activity, exhibit a low specificity for diphosphoryl donors and lack allosteric regulation [PMID 11278632] [PMID 11604537]. The genes encoding four isoforms of 5-phospho-D-ribosyl alpha-1-diphosphate synthase, i.e. PRPP synthases 1 to 4 have been identified in Arabidopsis thaliana and partially characterized. PRPP synthases 1 and 2 belong to the classic class I and reach maximal activity only when provided with Pi whereas PRPP synthases 3 and 4 were independent of Pi for activity [PMID 10082968]. The occurrence of those two classes of PRPP synthases in plants has been discussed as a functional redundancy that may support the PRPP formation over a wide range and more independent of intracellular Pi concentrations.
